One subsystem of AGORA2 Collinsella aerofaciens ERR2230087, a genome-scale metabolic model of Collinsella aerofaciens ERR2230087, version 2.01: 16 reactions and 20 genes.

1. 5-deoxyadenosine nuclosidase
   5-Deoxyadenosine + Water -> 5-deoxyribose + Adenine  (cytosol)

2. acetylornithine transaminase, EC 2.6.1.11
   N(2)-acetyl-L-ornithine + 2-Oxoglutarate <-> 2-acetamido-5-oxopentanoate + L-glutamate  (cytosol)
   Genes: ERR2230087.contigs.RAST.CDS.961

3. glutamate 5-kinase, EC 2.7.2.11
   ATP + L-glutamate -> ADP + L-Glutamate 5-phosphate  (cytosol)
   Genes: ERR2230087.contigs.RAST.CDS.1691

4. Glutamate-5-semialdehyde dehydrogenase, reversible, EC 1.2.1.41
   L-Glutamate 5-phosphate + proton + Nicotinamide adenine dinucleotide phosphate - reduced <-> L-Glutamate 5-semialdehyde + Nicotinamide adenine dinucleotide phosphate + hydrogenphosphate  (cytosol)
   Genes: ERR2230087.contigs.RAST.CDS.1693

5. ornithine transacetylase, EC 2.3.1.35
   N(2)-acetyl-L-ornithine + L-glutamate <-> N-acetyl-L-glutamate(2-) + Ornithine  (cytosol)
   Genes: ERR2230087.contigs.RAST.CDS.963

6. acetylglutamate kinase, EC 2.7.2.8
   N-acetyl-L-glutamate(2-) + ATP -> N-acetyl-L-gamma-glutamyl phosphate(3-) + ADP  (cytosol)
   Genes: ERR2230087.contigs.RAST.CDS.962

7. ornithine cyclodeaminase, EC 4.3.1.12
   Ornithine -> Ammonium + L-proline  (cytosol)
   Genes: ERR2230087.contigs.RAST.CDS.368

8. L-ProlineNADP+ 5-oxidoreductase, EC 1.5.1.2
   Nicotinamide adenine dinucleotide phosphate + L-proline <-> 1-Pyrroline-5-carboxylate + 2 proton + Nicotinamide adenine dinucleotide phosphate - reduced  (cytosol)
   Genes: ERR2230087.contigs.RAST.CDS.479

9. L-ProlineNAD+ 5-Oxidoreductase, EC 1.5.1.2, 1.5.99.8
   Nicotinamide adenine dinucleotide + L-proline -> 1-Pyrroline-5-carboxylate + 2 proton + Nicotinamide adenine dinucleotide - reduced  (cytosol)
   Genes: ERR2230087.contigs.RAST.CDS.479

10. Adenosylmethionine Decarboxylase, EC 4.1.1.50
   S-Adenosyl-L-methionine + proton -> S-Adenosylmethioninamine + Carbon dioxide  (cytosol)

11. Agmantine deiminase, EC 3.5.3.12
   agmatinium(2+) + Water -> N-Carbamoylputrescine + Ammonium  (cytosol)
   Genes: ERR2230087.contigs.RAST.CDS.1062

12. Arginine deiminase, EC 3.5.3.6
   L-arginine + Water -> L-citrulline + Ammonium  (cytosol)
   Genes: ERR2230087.contigs.RAST.CDS.400 or ERR2230087.contigs.RAST.CDS.222 or ERR2230087.contigs.RAST.CDS.402

13. Carbamate kinase, EC 2.7.2.2
   ATP + Carbon dioxide + Ammonium <-> ADP + Carbamoyl phosphate + 2 proton  (cytosol)
   Genes: ERR2230087.contigs.RAST.CDS.75

14. L-Erythro-4-Hydroxyglutamate:2-Oxoglutarate Aminotransferase, EC 2.6.1.1
   2-Oxoglutarate + erythro-4-hydroxy-L-glutamate(1-) -> 4-hydroxy-2-oxoglutarate(2-) + L-glutamate  (cytosol)
   Genes: ERR2230087.contigs.RAST.CDS.369 or ERR2230087.contigs.RAST.CDS.897 or ERR2230087.contigs.RAST.CDS.1703 or ERR2230087.contigs.RAST.CDS.65 or ERR2230087.contigs.RAST.CDS.730 or ERR2230087.contigs.RAST.CDS.263

15. 2-dehydro-3-deoxy-phosphogluconate aldolase, EC 4.1.2.14
   4-hydroxy-2-oxoglutarate(2-) <-> glyoxylate + Pyruvate  (cytosol)
   Genes: ERR2230087.contigs.RAST.CDS.356 and ERR2230087.contigs.RAST.CDS.356

16. methylthioadenosine nucleosidase, EC 3.2.2.16
   5-Methylthioadenosine + Water -> 5-Methylthio-D-ribose + Adenine  (cytosol)
   Genes: ERR2230087.contigs.RAST.CDS.1040 and ERR2230087.contigs.RAST.CDS.1040

Subsystem: Arginine and proline metabolism